Phosphatidylcholine biosynthesis in Glossina morsitans morsitans

Class: Phospholipid metabolism. Proteins placed by automatic annotation (unreviewed entries).

Other members. Genes: GMOY005708 (A0A1B0FP92), GMOY006077 (A0A1B0FQB0)
